AGORA2 Lactobacillus johnsonii ERR2221124: Respiration
Organism: Lactobacillus johnsonii ERR2221124
7 reactions and 10 genes.
Reactions are grouped by the subsystem they have in other AGORA2 strains.

1. ATP synthase (four protons for one ATP) (ATPS4), EC 3.6.3.14
   ADP [cytoplasm] + 4 H+ [extracellular] + phosphate [cytoplasm] -> ATP [cytoplasm] + H2O [cytoplasm] + 3 H+ [cytoplasm]
   Genes: unknown gene and ERR2221124.contigs.RAST.CDS.172 and unknown gene and ERR2221124.contigs.RAST.CDS.174 and unknown genes and ERR2221124.contigs.RAST.CDS.173 and ERR2221124.contigs.RAST.CDS.176 and ERR2221124.contigs.RAST.CDS.175

2. cytochrome oxidase bd (ubiquinol-8: 2 protons) (CYTBD), EC 1.10.3.14
   2 H+ [cytoplasm] + 0.5 O2 [cytoplasm] + Ubiquinol-8 [cytoplasm] -> H2O [cytoplasm] + 2 H+ [extracellular] + Ubiquinone-8 [cytoplasm]
   Genes: (ERR2221124.contigs.RAST.CDS.793 and ERR2221124.contigs.RAST.CDS.792) or unknown genes and ERR2221124.contigs.RAST.CDS.795 and ERR2221124.contigs.RAST.CDS.794)

3. hydrogenase (ubiquinone-8: 2 protons) (HYD1), EC 1.12.99.6
   Hydrogen [cytoplasm] + 2 H+ [cytoplasm] + Ubiquinone-8 [cytoplasm] -> 2 H+ [extracellular] + Ubiquinol-8 [cytoplasm]
   Genes: unknown genes and ERR2221124.contigs.RAST.CDS.792

4. NADH dehydrogenase (ubiquinone-8 ) (NADH5), EC 1.6.5.3
   H+ + NADH + Ubiquinone-8 -> NAD+ + Ubiquinol-8  (cytoplasm)
   Genes: ERR2221124.contigs.RAST.CDS.1701

5. NADH dehydrogenase (demethylmenaquinone-8 & 0 protons) (NADH9), EC 1.6.5.3
   2-Demethylmenaquinone 8 + H+ + NADH -> 2-Demethylmenaquinol 8 + NAD+  (cytoplasm)
   Genes: ERR2221124.contigs.RAST.CDS.1701

6. cytochrome oxidase bd (menaquinol-8: 2 protons) (CYTBD2), EC 1.10.3.12
   2 H+ [cytoplasm] + Menaquinol 8 [cytoplasm] + 0.5 O2 [cytoplasm] -> H2O [cytoplasm] + 2 H+ [extracellular] + Menaquinone 8 [cytoplasm]
   Genes: ERR2221124.contigs.RAST.CDS.792 or ERR2221124.contigs.RAST.CDS.793

7. NADH dehydrogenase (menaquinone-8 & 0 protons) (NADH10), EC 1.6.5.3
   H+ + Menaquinone 8 + NADH -> Menaquinol 8 + NAD+  (cytoplasm)
   Genes: ERR2221124.contigs.RAST.CDS.1701